# Biosynthesis of various antibiotics - Phytohabitans flavus
KEGG pathway pfla00998
Organism: Phytohabitans flavus (Prokaryotes > Bacteria > Actinomycetota > Phytohabitans)
Genes are placed on KEGG's reference pathway by orthology. The organism may not use every step.
Class: Metabolism > Biosynthesis of other secondary metabolites

Reactions
Anthraniloyl-CoA => 2-Methylquinolin-4-ol. Anthraniloyl-CoA + 2 Malonyl-CoA <=> 2-Methylquinolin-4-ol + 3 CO2 + 3 CoA (R12049, EC 2.3.1.-). Catalysed by acyl carrier protein: acpP (Pflav_054670), Pflav_056630, Pflav_007550, Pflav_007630, Pflav_032950.
O-Phospho-L-serine => N-[(2S)-2-Amino-2-carboxyethyl]-L-glutamate. O-Phospho-L-serine + L-Glutamate <=> N-[(2S)-2-Amino-2-carboxyethyl]-L-glutamate + Orthophosphate (R11705, EC 2.5.1.140). Catalysed by N-(2-amino-2-carboxyethyl)-L-glutamate synthase: Pflav_032930.
